Pathway: Aldosterone-regulated sodium reabsorption - Vicugna pacos (alpaca)
KEGG pathway vpc04960
Organism: Vicugna pacos (alpaca) (Eukaryotes > Animals > Mammals > Artiodactyla)
Projected from a reference pathway through KEGG orthologs, so not all of it need apply to this organism.
Class: Organismal Systems > Excretory system

Sodium transport across the tight epithelia of Na+ reabsorbing tissues such as the distal part of the kidney nephron and colon is the major factor determining total-body Na+ levels, and thus, long-term blood pressure. Aldosterone plays a major role in sodium and potassium metabolism by binding to epithelial mineralocorticoid receptors (MR) in the renal collecting duct cells localized in the distal nephron, promoting sodium resorption and potassium excretion. Aldosterone enters a target cell and binds MR, which translocates into the nucleus and regulates gene transcription. Activation of MR leads to increased expression of Sgk-1, which phosphorylates Nedd4-2, an ubiquitin-ligase which targets ENAC to proteosomal degradation. Phosphorylated Nedd4-2 dissociates from ENAC, increasing its apical membrane abundance. Activation of MR also leads to increased expression of Na+/K+-ATPase, thus causing a net increase in sodium uptake from the renal filtrate. The specificity of MR for aldosterone is provided by 11beta-HSD2 by the rapid conversion of cortisol to cortisone in renal cortical collecting duct cells. Recently, besides genomic effects mediated by activated MR, rapid aldosterone actions that are independent of translation and transcription have been documented.

Interactions and regulation (reference wiring, genes placed by orthology):
  Cortisol activates NR3C2.
  NR3C2 induces expression of SCNN1A/SCNN1B/SCNN1G, SGK1/107033172 [SGK1], KRAS, FXYD4 and ATP1A3 group (ATP1A3, ATP1A1, ATP1A2, ATP1A4, ATP1B3, ATP1B1, ATP1B2, ATP1B4, FXYD2).
  SGK1/107033172 [SGK1] activates KCNJ1.
  SGK1/107033172 [SGK1] inhibits NEDD4L by phosphorylation.
  NEDD4L ubiquitinates SCNN1A/SCNN1B/SCNN1G.
  KRAS indirectly activates PIK3R1 group (PIK3R1, PIK3R3, PIK3R2, PIK3CD, PIK3CB, PIK3CA).
  PIK3R1 group activates Phosphatidylinositol-3,4,5-trisphosphate.
  Phosphatidylinositol-3,4,5-trisphosphate activates PDPK1.
  PDPK1 activates SGK1/107033172 [SGK1] by phosphorylation.
  Aldosterone activates NR3C2.
  SFN binds NEDD4L.
  INS activates INSR.
  INSR activates IRS1.
  IRS1 activates PIK3R1 group.
  IGF1 activates INSR.

Genes:
  HSD11B2 (102530525): corticosteroid 11-beta-dehydrogenase isozyme 2 [K00071; EC 1.1.1.-]
  PIK3CD (102524821): phosphatidylinositol 4,5-bisphosphate 3-kinase catalytic subunit delta isoform [K00922; EC 2.7.1.153]
  PIK3CB (102540289): phosphatidylinositol 4,5-bisphosphate 3-kinase catalytic subunit beta isoform [K00922; EC 2.7.1.153]
  PIK3CA (102543068): phosphatidylinositol 4,5-bisphosphate 3-kinase catalytic subunit alpha isoform [K00922; EC 2.7.1.153]
  FXYD2 (116276751): sodium/potassium-transporting ATPase subunit gamma isoform X1 [K01538]
  ATP1A3 (102529041): sodium/potassium-transporting ATPase subunit alpha-3 [K01539; EC 7.2.2.13]
  ATP1A1 (102537426): sodium/potassium-transporting ATPase subunit alpha-1 [K01539; EC 7.2.2.13]
  ATP1A2 (102542176): sodium/potassium-transporting ATPase subunit alpha-2 isoform X1 [K01539; EC 7.2.2.13]
  ATP1A4 (102542760): sodium/potassium-transporting ATPase subunit alpha-4 [K01539; EC 7.2.2.13]
  ATP1B3 (102525104): sodium/potassium-transporting ATPase subunit beta-3 [K01540]
  ATP1B1 (102527589): sodium/potassium-transporting ATPase subunit beta-1 [K01540]
  ATP1B2 (102530700): sodium/potassium-transporting ATPase subunit beta-2 [K01540]
  ATP1B4 (102541677): protein ATP1B4 isoform X1 [K01540]
  PIK3R1 (102532395): phosphatidylinositol 3-kinase regulatory subunit alpha isoform X1 [K02649]
  PIK3R3 (102536225): phosphoinositide-3-kinase regulatory subunit alpha/beta/delta [K02649]
  PIK3R2 (102536302): phosphatidylinositol 3-kinase regulatory subunit beta [K02649]
  PRKCA (102541926): protein kinase C alpha type isoform X2 [K02677; EC 2.7.11.13]
  MAPK1 (102528720): mitogen-activated protein kinase 1 [K04371; EC 2.7.11.24]
  MAPK3 (102536713): mitogen-activated protein kinase 3 [K04371; EC 2.7.11.24]
  INS (116285510): insulin [K04526]
  INSR (102544508): insulin receptor isoform X3 [K04527; EC 2.7.10.1]
  SCNN1A (102544605): amiloride-sensitive sodium channel subunit alpha [K04824]
  SCNN1B (102545528): amiloride-sensitive sodium channel subunit beta [K04825]
  SCNN1G (102545269): amiloride-sensitive sodium channel subunit gamma [K04827]
  KCNJ1 (102534775): potassium inwardly-rectifying channel subfamily J member 1 [K04995]
  IGF1 (102527219): insulin-like growth factor I isoform X1 [K05459]
  PDPK1 (102528174): 3-phosphoinositide-dependent protein kinase 1 isoform X1 [K06276; EC 2.7.11.1]
  SFN (102529601): 14-3-3 protein sigma [K06644]
  KRAS (102529990): GTPase KRas isoform X2 [K07827]
  NR3C2 (102533849): mineralocorticoid receptor [K08555]
  SGK1 (102537028): serine/threonine-protein kinase Sgk1 isoform X1 [K13302; EC 2.7.11.1]
  107033172: LOW QUALITY PROTEIN: serine/threonine-protein kinase Sgk1-like [K13302; EC 2.7.11.1]
  NEDD4L (102525688): E3 ubiquitin-protein ligase NEDD4-like isoform X7 [K13305; EC 2.3.2.26]
  NHERF2 (102545453): sodium/hydrogen exchange regulatory cofactor NHE-RF2 [K13358]
  FXYD4 (107034990): FXYD domain containing ion transport regulator 4 [K13359]
  IRS1 (102533840): insulin receptor substrate 1 [K16172]
  PRKCB (102526158): protein kinase C beta type isoform X1 [K19662; EC 2.7.11.13]
  PRKCG (102542323): protein kinase C gamma type [K19663; EC 2.7.11.13]
